MapMan bin: DNA damage response > nonhomologous end-joining (NHEJ) repair > LIG4-XRCC4 ligase complex
Species: Oryza sativa ssp. indica
Database: MapMan bin assignment (PLAZA 5.0)
Identifier: 14.4.3
Parent bin: DNA damage response > nonhomologous end-joining (NHEJ) repair
Child terms with annotated genes: DNA damage response > nonhomologous end-joining (NHEJ) repair > LIG4-XRCC4 ligase complex > DNA ligase component LIG4 (1); DNA damage response > nonhomologous end-joining (NHEJ) repair > LIG4-XRCC4 ligase complex > component XRCC4 (1)

DNA damage response > nonhomologous end-joining (NHEJ) repair > LIG4-XRCC4 ligase complex > DNA ligase component LIG4 (1):
OsR498G0409240600.01

DNA damage response > nonhomologous end-joining (NHEJ) repair > LIG4-XRCC4 ligase complex > component XRCC4 (1):
- OsR498G0307019700.01
